A KEGG organism pathway
Organism: Helicobacter gastrofelis (Prokaryotes > Bacteria > Campylobacterota > Helicobacter)
Derived from the reference map by orthology, which does not show that the pathway is active here.
Only part of this genome's gene assignments is listed here.

## Reaction sequence 1 (genes listed for only part of it)
1. L-Valine <=> 3-Methyl-2-oxobutanoic acid. L-Valine + 2-Oxoglutarate <=> 3-Methyl-2-oxobutanoic acid + L-Glutamate (R01214, EC 2.6.1.42). Catalysed by branched-chain amino acid aminotransferase: ilvE (NHP190012_09190).
2. 3-Methyl-2-oxobutanoic acid => 2-Dehydropantoate. 5,10-Methylenetetrahydrofolate + 3-Methyl-2-oxobutanoic acid + H2O <=> Tetrahydrofolate + 2-Dehydropantoate (R01226, EC 2.1.2.11). Catalysed by 3-methyl-2-oxobutanoate hydroxymethyltransferase: panB (NHP190012_04630).
3. 2-Dehydropantoate <=> (R)-Pantoate. Reaction R02472.
4. New starting compound: L-Aspartate => beta-Alanine. L-Aspartate <=> beta-Alanine + CO2 (R00489, EC 4.1.1.11). Catalysed by aspartate 1-decarboxylase: panD (NHP190012_02040).
5. (R)-Pantoate + beta-Alanine => Pantothenate. ATP + (R)-Pantoate + beta-Alanine <=> AMP + Diphosphate + Pantothenate (R02473, EC 6.3.2.1). Catalysed by pantoate--beta-alanine ligase: panC (NHP190012_04820).

## Further reactions
Pantetheine 4'-phosphate <=> Dephospho-CoA. ATP + Pantetheine 4'-phosphate <=> Diphosphate + Dephospho-CoA (R03035, EC 2.7.7.3). Catalysed by pantetheine-phosphate adenylyltransferase: coaD (NHP190012_01580).
Dephospho-CoA => CoA. ATP + Dephospho-CoA <=> ADP + CoA (R00130, EC 2.7.1.24). Catalysed by dephospho-CoA kinase: coaE (NHP190012_14650).
CoA + Apo-[acyl-carrier protein] => Acyl-carrier protein + Adenosine 3',5'-bisphosphate. CoA + Apo-[acyl-carrier protein] <=> Adenosine 3',5'-bisphosphate + Acyl-carrier protein (R01625, EC 2.7.8.7). Catalysed by holo-[acyl-carrier protein] synthase: acpS (NHP190012_14110).
(S)-2-Acetolactate => (R)-2,3-Dihydroxy-3-methylbutanoate. (R)-2,3-Dihydroxy-3-methylbutanoate + NADP+ <=> (S)-2-Acetolactate + NADPH + H+ (R04439, EC 1.1.1.86). Catalysed by ketol-acid reductoisomerase: ilvC (NHP190012_09410).

This pathway is Pantothenate and CoA biosynthesis - Helicobacter gastrofelis.
KEGG pathway hga00770
Class: Metabolism > Metabolism of cofactors and vitamins

## Modules complete in this genome
Coenzyme A biosynthesis, pantothenate => CoA (M00120)
